Organism: Sediminitomix flava. Proteins placed by automatic annotation (unreviewed entries).

Member: beta-ketoacyl-[acyl-carrier-protein] synthase III (EC 2.3.1.180). Genes: fabH (BC781_107196, A0A315Z691), fabH (BC781_105204, A0A315Z9A2), fabH (BC781_101108, A0A315ZEK7)
  malonyl-[ACP] + acetyl-CoA + H(+) = 3-oxobutanoyl-[ACP] + CO2 + CoA [RHEA:12080]
Member: 3-oxoacyl-[acyl-carrier-protein] reductase (EC 1.1.1.100). Genes: BC781_1011106 (A0A315ZGK9), BC781_1011287 (A0A315ZJ82)
  a (3R)-hydroxyacyl-[ACP] + NADP(+) = a 3-oxoacyl-[ACP] + NADPH + H(+) [RHEA:17397]
Member: beta-ketoacyl-[acyl-carrier-protein] synthase I (EC 2.3.1.41); beta-ketoacyl-[acyl-carrier-protein] synthase II (EC 2.3.1.179). Genes: BC781_1011338 (A0A315ZH62)
  a fatty acyl-[ACP] + malonyl-[ACP] + H(+) = a 3-oxoacyl-[ACP] + holo-[ACP] + CO2 [RHEA:22836]
  (9Z)-hexadecenoyl-[ACP] + malonyl-[ACP] + H(+) = 3-oxo-(11Z)-octadecenoyl-[ACP] + holo-[ACP] + CO2 [RHEA:55040]
Other members. Genes: acpP (BC781_1011337, A0A315ZJT3), BC781_107194 (A0A315ZTP3)

Pathway: fatty acid biosynthesis (lipid metabolism) in Sediminitomix flava.
